A KEGG organism pathway
Organism: Deefgea tanakiae (Prokaryotes > Bacteria > Betaproteobacteria > Deefgea)
Derived from the reference map by orthology, which does not show that the pathway is active here.

Reaction sequence 1
Step 1: Phosphoenolpyruvate + D-Erythrose 4-phosphate => 2-Dehydro-3-deoxy-D-arabino-heptonate 7-phosphate. Phosphoenolpyruvate + D-Erythrose 4-phosphate + H2O <=> 2-Dehydro-3-deoxy-D-arabino-heptonate 7-phosphate + Orthophosphate (R01826, EC 2.5.1.54). Catalysed by 3-deoxy-7-phosphoheptulonate synthase: K4H28_15105, aroG (K4H28_14690); 3-deoxy-7-phosphoheptulonate synthase: K4H28_06665.
Step 2: 2-Dehydro-3-deoxy-D-arabino-heptonate 7-phosphate => 3-Dehydroquinate. 2-Dehydro-3-deoxy-D-arabino-heptonate 7-phosphate <=> 3-Dehydroquinate + Orthophosphate (R03083, EC 4.2.3.4). Catalysed by 3-dehydroquinate synthase: aroB (K4H28_11085).
Step 3: 3-Dehydroquinate <=> 3-Dehydroshikimate. 3-Dehydroquinate <=> 3-Dehydroshikimate + H2O (R03084, EC 4.2.1.10). Catalysed by 3-dehydroquinate dehydratase II: aroQ (K4H28_10065).
Step 4: 3-Dehydroshikimate <=> Shikimate. Shikimate + NADP+ <=> 3-Dehydroshikimate + NADPH + H+ (R02413, EC 1.1.1.25). Catalysed by shikimate dehydrogenase: aroE (K4H28_02870).
Step 5: Shikimate => Shikimate 3-phosphate. ATP + Shikimate <=> ADP + Shikimate 3-phosphate (R02412, EC 2.7.1.71). Catalysed by shikimate kinase: K4H28_11090.
Step 6: Shikimate 3-phosphate <=> 5-O-(1-Carboxyvinyl)-3-phosphoshikimate. Phosphoenolpyruvate + Shikimate 3-phosphate <=> Orthophosphate + 5-O-(1-Carboxyvinyl)-3-phosphoshikimate (R03460, EC 2.5.1.19). Catalysed by 3-phosphoshikimate 1-carboxyvinyltransferase: aroA (K4H28_02335).
Step 7: 5-O-(1-Carboxyvinyl)-3-phosphoshikimate => Chorismate. 5-O-(1-Carboxyvinyl)-3-phosphoshikimate <=> Chorismate + Orthophosphate (R01714, EC 4.2.3.5). Catalysed by chorismate synthase: aroC (K4H28_01345).

Reaction sequence 2
Step 1: Chorismate => Anthranilate. Chorismate + Ammonia <=> Anthranilate + Pyruvate + H2O (R00985, EC 4.1.3.27). Catalysed by anthranilate synthase component I: trpE (K4H28_06800); anthranilate synthase component II: K4H28_06805. Alternatively: Chorismate + L-Glutamine <=> Anthranilate + Pyruvate + L-Glutamate (R00986, EC 4.1.3.27). Catalysed by anthranilate synthase component I: trpE; anthranilate synthase component II: K4H28_06805.
Step 2: Anthranilate <=> N-(5-Phospho-D-ribosyl)anthranilate. N-(5-Phospho-D-ribosyl)anthranilate + Diphosphate <=> Anthranilate + 5-Phospho-alpha-D-ribose 1-diphosphate (R01073, EC 2.4.2.18). Catalysed by anthranilate phosphoribosyltransferase: trpD (K4H28_06810).
Step 3: N-(5-Phospho-D-ribosyl)anthranilate <=> 1-(2-Carboxyphenylamino)-1-deoxy-D-ribulose 5-phosphate (R03509, EC 5.3.1.24). Catalysed by phosphoribosylanthranilate isomerase: K4H28_05090.
Step 4: 1-(2-Carboxyphenylamino)-1-deoxy-D-ribulose 5-phosphate <=> Indoleglycerol phosphate. 1-(2-Carboxyphenylamino)-1-deoxy-D-ribulose 5-phosphate <=> Indoleglycerol phosphate + CO2 + H2O (R03508, EC 4.1.1.48). Catalysed by indole-3-glycerol phosphate synthase: trpC (K4H28_06820).
Step 5: Indoleglycerol phosphate <=> L-Tryptophan. L-Serine + Indoleglycerol phosphate <=> L-Tryptophan + D-Glyceraldehyde 3-phosphate + H2O (R02722, EC 4.2.1.20). Catalysed by tryptophan synthase alpha chain: trpA (K4H28_05100); tryptophan synthase beta chain: trpB (K4H28_05095).

Reaction sequence 3
Step 1: Chorismate <=> Prephenate (R01715, EC 5.4.99.5). Catalysed by chorismate mutase: K4H28_00160; chorismate mutase / prephenate dehydratase: pheA (K4H28_09150).
Step 2: Prephenate => Phenylpyruvate. Prephenate <=> Phenylpyruvate + H2O + CO2 (R01373, EC 4.2.1.51). Catalysed by chorismate mutase / prephenate dehydratase: pheA.
Step 3: Phenylpyruvate <=> L-Phenylalanine. L-Phenylalanine + 2-Oxoglutarate <=> Phenylpyruvate + L-Glutamate (R00694, EC 2.6.1.57, 2.6.1.9). Catalysed by histidinol-phosphate aminotransferase: hisC (K4H28_01395), hisC (K4H28_09135); aromatic-amino-acid transaminase: K4H28_11860.

Reaction sequence 4
Step 1: Chorismate <=> Prephenate. Reaction R01715 (K4H28_00160, pheA), as in step 1 of reaction sequence 3.
Step 2: Prephenate <=> 3-(4-Hydroxyphenyl)pyruvate. Prephenate + NAD+ <=> 3-(4-Hydroxyphenyl)pyruvate + CO2 + NADH + H+ (R01728, EC 1.3.1.12). Catalysed by prephenate dehydrogenase: K4H28_06660.
Step 3: 3-(4-Hydroxyphenyl)pyruvate <=> L-Tyrosine. L-Tyrosine + 2-Oxoglutarate <=> 3-(4-Hydroxyphenyl)pyruvate + L-Glutamate (R00734, EC 2.6.1.57, 2.6.1.9). Catalysed by histidinol-phosphate aminotransferase: hisC; aromatic-amino-acid transaminase: K4H28_11860.

Further reactions
- Prephenate => L-Arogenate. Oxaloacetate + L-Arogenate <=> L-Aspartate + Prephenate (R01731, EC 2.6.1.57). Catalysed by aromatic-amino-acid transaminase: K4H28_11860.
- L-Arogenate => L-Phenylalanine. L-Arogenate <=> L-Phenylalanine + H2O + CO2 (R00691, EC 4.2.1.51). Catalysed by chorismate mutase / prephenate dehydratase: pheA.
- Indoleglycerol phosphate <=> Indole. Indoleglycerol phosphate <=> Indole + D-Glyceraldehyde 3-phosphate (R02340, EC 4.2.1.20). Catalysed by tryptophan synthase alpha chain: trpA; tryptophan synthase beta chain: trpB.
- Indole => L-Tryptophan. L-Serine + Indole <=> L-Tryptophan + H2O (R00674, EC 4.2.1.20). Catalysed by tryptophan synthase alpha chain: trpA; tryptophan synthase beta chain: trpB.

This pathway is Phenylalanine, tyrosine and tryptophan biosynthesis - Deefgea tanakiae.
KEGG pathway dtk00400
Class: Metabolism > Amino acid metabolism

Modules complete in this genome
- Shikimate pathway, phosphoenolpyruvate + erythrose-4P => chorismate (M00022)
- Tryptophan biosynthesis, chorismate => tryptophan (M00023)
- Phenylalanine biosynthesis, chorismate => phenylpyruvate => phenylalanine (M00024)
- Tyrosine biosynthesis, chorismate => HPP => tyrosine (M00025)
